N-acetylneuraminate degradation in Streptococcus pantholopis

Class: Amino-sugar metabolism. Proteins placed by automatic annotation (unreviewed entries).

Sub-pathway: D-fructose 6-phosphate from N-acetylneuraminate
Step 5 of 5: glucosamine-6-phosphate deaminase (EC 3.5.99.6). Genes: nagB (A0O21_06405, A0A172Q8A3)
  alpha-D-glucosamine 6-phosphate + H2O = beta-D-fructose 6-phosphate + NH4(+) [RHEA:12172]
